L-proline degradation into L-glutamate in Lysinibacillus telephonicus

Class: Amino-acid degradation. Proteins placed by automatic annotation (unreviewed entries).

Sub-pathway: L-glutamate from L-proline
Step 1 of 2: proline dehydrogenase (EC 1.5.5.2). Genes: EKG35_19740 (A0A3S0JJC1), EKG35_17400 (A0A431UH19)
  L-proline + a quinone = (S)-1-pyrroline-5-carboxylate + a quinol + H(+) [RHEA:23784]
Step 2 of 2: L-glutamate gamma-semialdehyde dehydrogenase (EC 1.2.1.88). Genes: pruA (EKG35_19850, A0A3S0JFV2)
  L-glutamate 5-semialdehyde + NAD(+) + H2O = L-glutamate + NADH + 2 H(+) [RHEA:30235]
